A KEGG organism pathway
Organism: Roseomonas sp. FDAARGOS_362 (Prokaryotes > Bacteria > Alphaproteobacteria > Roseomonas)
The steps and any description are KEGG's general ones. This genome's genes are matched to them by orthology.

Reaction sequence 1
1) Pyruvate => (S)-2-Acetolactate. (S)-2-Acetolactate + CO2 <=> 2 Pyruvate (R00226, EC 2.2.1.6). Catalysed by acetolactate synthase I/II/III large subunit: CTJ15_01755, CTJ15_11980, CTJ15_11995, CTJ15_15190, CTJ15_17695; acetolactate synthase I/III small subunit: CTJ15_11990.
2) (S)-2-Acetolactate <=> 3-Hydroxy-3-methyl-2-oxobutanoic acid (R05071, EC 1.1.1.86). Catalysed by ketol-acid reductoisomerase: CTJ15_11985.
3) 3-Hydroxy-3-methyl-2-oxobutanoic acid <=> (R)-2,3-Dihydroxy-3-methylbutanoate. (R)-2,3-Dihydroxy-3-methylbutanoate + NADP+ <=> 3-Hydroxy-3-methyl-2-oxobutanoic acid + NADPH + H+ (R04440, EC 1.1.1.86). Catalysed by ketol-acid reductoisomerase: CTJ15_11985.
* Alternative to steps 2-3: (S)-2-Acetolactate => (R)-2,3-Dihydroxy-3-methylbutanoate. (R)-2,3-Dihydroxy-3-methylbutanoate + NADP+ <=> (S)-2-Acetolactate + NADPH + H+ (R04439, EC 1.1.1.86). Catalysed by ketol-acid reductoisomerase: CTJ15_11985.
4) (R)-2,3-Dihydroxy-3-methylbutanoate => 3-Methyl-2-oxobutanoic acid. (R)-2,3-Dihydroxy-3-methylbutanoate <=> 3-Methyl-2-oxobutanoic acid + H2O (R04441, EC 4.2.1.9). Catalysed by dihydroxy-acid dehydratase: ilvD (CTJ15_09120), CTJ15_15360.
5) 3-Methyl-2-oxobutanoic acid => L-Valine. L-Valine + 2-Oxoglutarate <=> 3-Methyl-2-oxobutanoic acid + L-Glutamate (R01214, EC 2.6.1.42). Catalysed by branched-chain amino acid aminotransferase: CTJ15_21620, CTJ15_22060, CTJ15_22230.
6) New starting compound: 2-Oxobutanoate => (S)-2-Aceto-2-hydroxybutanoate. Pyruvate + 2-Oxobutanoate <=> (S)-2-Aceto-2-hydroxybutanoate + CO2 (R08648, EC 2.2.1.6). Catalysed by acetolactate synthase I/II/III large subunit: CTJ15_01755, CTJ15_11980, CTJ15_11995, CTJ15_15190, CTJ15_17695; acetolactate synthase I/III small subunit: CTJ15_11990.
7) (S)-2-Aceto-2-hydroxybutanoate <=> (R)-3-Hydroxy-3-methyl-2-oxopentanoate (R05069, EC 1.1.1.86). Catalysed by ketol-acid reductoisomerase: CTJ15_11985.
8) (R)-3-Hydroxy-3-methyl-2-oxopentanoate <=> (R)-2,3-Dihydroxy-3-methylpentanoate. (R)-2,3-Dihydroxy-3-methylpentanoate + NADP+ <=> (R)-3-Hydroxy-3-methyl-2-oxopentanoate + NADPH + H+ (R05068, EC 1.1.1.86). Catalysed by ketol-acid reductoisomerase: CTJ15_11985.
9) (R)-2,3-Dihydroxy-3-methylpentanoate => (S)-3-Methyl-2-oxopentanoic acid. (R)-2,3-Dihydroxy-3-methylpentanoate <=> (S)-3-Methyl-2-oxopentanoic acid + H2O (R05070, EC 4.2.1.9). Catalysed by dihydroxy-acid dehydratase: ilvD, CTJ15_15360.
10) (S)-3-Methyl-2-oxopentanoic acid => L-Isoleucine. L-Isoleucine + 2-Oxoglutarate <=> (S)-3-Methyl-2-oxopentanoic acid + L-Glutamate (R02199, EC 2.6.1.42). Catalysed by branched-chain amino acid aminotransferase: CTJ15_21620, CTJ15_22060, CTJ15_22230.

Reaction sequence 2
1) 3-Methyl-2-oxobutanoic acid + Acetyl-CoA => alpha-Isopropylmalate. alpha-Isopropylmalate + CoA <=> Acetyl-CoA + 3-Methyl-2-oxobutanoic acid + H2O (R01213, EC 2.3.3.13). Catalysed by 2-isopropylmalate synthase: CTJ15_06265.
2) alpha-Isopropylmalate <=> (2R,3S)-3-Isopropylmalate. alpha-Isopropylmalate <=> 2-Isopropylmaleate + H2O (R03968, EC 4.2.1.33). Catalysed by 3-isopropylmalate/(R)-2-methylmalate dehydratase large subunit: CTJ15_00380, leuC (CTJ15_09715); 3-isopropylmalate/(R)-2-methylmalate dehydratase small subunit: leuD (CTJ15_09710). Then: (2R,3S)-3-Isopropylmalate <=> 2-Isopropylmaleate + H2O (R04001, EC 4.2.1.33). Catalysed by 3-isopropylmalate/(R)-2-methylmalate dehydratase large subunit: CTJ15_00380, leuC; 3-isopropylmalate/(R)-2-methylmalate dehydratase small subunit: leuD.
3) (2R,3S)-3-Isopropylmalate => 4-Methyl-2-oxopentanoate. (2R,3S)-3-Isopropylmalate + NAD+ <=> (2S)-2-Isopropyl-3-oxosuccinate + NADH + H+ (R04426, EC 1.1.1.85). Catalysed by 3-isopropylmalate dehydrogenase: leuB (CTJ15_09705). Then: 4-Methyl-2-oxopentanoate + CO2 <=> (2S)-2-Isopropyl-3-oxosuccinate (R01652). Non-enzymatic.

Reaction sequence 3 (genes listed for only part of it)
1) Pyruvate => (R)-2-Methylmalate. Reaction R07399. No gene is listed for this step.
2) (R)-2-Methylmalate => 2-Methylmaleate. (R)-2-Methylmalate <=> 2-Methylmaleate + H2O (R03896, EC 4.2.1.35). Catalysed by 3-isopropylmalate/(R)-2-methylmalate dehydratase large subunit: CTJ15_00380, leuC; 3-isopropylmalate/(R)-2-methylmalate dehydratase small subunit: leuD.
3) 2-Methylmaleate => D-erythro-3-Methylmalate. 2-Methylmaleate + H2O <=> D-erythro-3-Methylmalate (R03898, EC 4.2.1.35). Catalysed by 3-isopropylmalate/(R)-2-methylmalate dehydratase large subunit: CTJ15_00380, leuC; 3-isopropylmalate/(R)-2-methylmalate dehydratase small subunit: leuD.
4) D-erythro-3-Methylmalate => 2-Oxobutanoate. 2-Oxobutanoate + CO2 + NADH + H+ <=> D-erythro-3-Methylmalate + NAD+ (R00994, EC 1.1.1.85). Catalysed by 3-isopropylmalate dehydrogenase: leuB.

Further reactions
* L-Threonine => 2-Oxobutanoate. L-Threonine <=> 2-Oxobutanoate + Ammonia (R00996, EC 4.3.1.19). Catalysed by threonine dehydratase: CTJ15_22750.
* L-Leucine <=> 4-Methyl-2-oxopentanoate. L-Leucine + 2-Oxoglutarate <=> 4-Methyl-2-oxopentanoate + L-Glutamate (R01090, EC 2.6.1.42). Catalysed by branched-chain amino acid aminotransferase: CTJ15_21620, CTJ15_22060, CTJ15_22230.

Compounds on the reference map, across all species
Pyruvate; Acetyl-CoA; 2-Oxobutanoate; L-Leucine; 3-Methyl-2-oxobutanoic acid; L-Valine; L-Threonine; 4-Methyl-2-oxopentanoate; L-Isoleucine; (S)-3-Methyl-2-oxopentanoic acid; 2-Methylmaleate; alpha-Isopropylmalate; (R)-2-Methylmalate; 2-Isopropylmaleate; 3-Hydroxy-3-methyl-2-oxobutanoic acid; (2S)-2-Isopropyl-3-oxosuccinate; (R)-2,3-Dihydroxy-3-methylbutanoate; (2R,3S)-3-Isopropylmalate; (S)-2-Aceto-2-hydroxybutanoate; (R)-2,3-Dihydroxy-3-methylpentanoate; (S)-2-Acetolactate; D-erythro-3-Methylmalate; (R)-3-Hydroxy-3-methyl-2-oxopentanoate

This pathway is Valine, leucine and isoleucine biosynthesis - Roseomonas sp. FDAARGOS_362.
KEGG pathway ros00290
Class: Metabolism > Amino acid metabolism

Modules complete in this genome
* Valine/isoleucine biosynthesis, pyruvate => valine / 2-oxobutanoate => isoleucine (M00019)
* Isoleucine biosynthesis, threonine => 2-oxobutanoate => isoleucine (M00570)
* Leucine biosynthesis, 2-oxoisovalerate => 2-oxoisocaproate (M00432)

Related pathways
* Glycine, serine and threonine metabolism; Valine, leucine and isoleucine degradation; Pyruvate metabolism
